Organism: Haloactinospora alba. Proteins placed by automatic annotation (unreviewed entries).

Sub-pathway: 7,8-diaminononanoate from 8-amino-7-oxononanoate (SAM route)
Step 1 of 1: adenosylmethionine--8-amino-7-oxononanoate transaminase (EC 2.6.1.62). Genes: bioA (FHX37_0860, A0A543NGN4)
  (8S)-8-amino-7-oxononanoate + S-adenosyl-L-methionine = S-adenosyl-4-methylsulfanyl-2-oxobutanoate + (7R,8S)-7,8-diammoniononanoate [RHEA:16861]

Sub-pathway: biotin from 7,8-diaminononanoate
Step 1 of 2: dethiobiotin synthase (EC 6.3.3.3). Genes: bioD (FHX37_0861, A0A543NGN6)
  (7R,8S)-7,8-diammoniononanoate + CO2 + ATP = (4R,5S)-dethiobiotin + ADP + phosphate + 3 H(+) [RHEA:15805]
Step 2 of 2: biotin synthase (EC 2.8.1.6). Genes: bioB (FHX37_1597, A0A543NIK8)
  (4R,5S)-dethiobiotin + (sulfur carrier)-SH + 2 reduced [2Fe-2S]-[ferredoxin] + 2 S-adenosyl-L-methionine = (sulfur carrier)-H + biotin + 2 5'-deoxyadenosine + 2 L-methionine + 2 oxidized [2Fe-2S]-[ferredoxin] [RHEA:22060]

Pathway: biotin biosynthesis (cofactor biosynthesis) in Haloactinospora alba.
